Transport, extracellular in Lactobacillus paracollinoides TMW 1 1994
Subsystem of EMBL GEMs Lactobacillus paracollinoides TMW 1 1994, a genome-scale metabolic model of Lactobacillus paracollinoides TMW 1 1994. It holds 31 reactions and 20 genes.
The model file names no subsystems; reactions are grouped by the subsystem or pathway that their identifiers have in BiGG, VMH, KEGG or MetaCyc, so a group may be only a fragment of its pathway.

reaction | equation | compartment | EC | gene rule | PMID
ACACt2: Acetoacetate transport via proton symport | Acetoacetate [extracellular space] + H+ [extracellular space] <-> Acetoacetate [cytosol] + H+ [cytosol] | several | - | - | -
ACALDt: Acetaldehyde reversible transport | Acetaldehyde [extracellular space] <-> Acetaldehyde [cytosol] | several | - | none (spontaneous) | -
AKGMAL: Alpha ketoglutaratemalate transporter | 2-Oxoglutarate [cytosol] + L-Malate [extracellular space] <-> L-Malate [cytosol] + 2-Oxoglutarate [extracellular space] | several | - | WP_065911455.1 | -
ARGt2r: L arganine reversible transport via proton symport | L-Arginine [extracellular space] + H+ [extracellular space] -> L-Arginine [cytosol] + H+ [cytosol] | several | - | WP_082615665.1 | -
BUTt2r: Butyrate transport via proton symport, reversible | Butyrate (n-C4:0) [extracellular space] + H+ [extracellular space] <-> Butyrate (n-C4:0) [cytosol] + H+ [cytosol] | several | - | - | -
BZt: Benzoate transport (diffusion) | Benzoate [extracellular space] <-> Benzoate [cytosol] | several | - | none (spontaneous) | -
CHLt2: Choline transport via proton symport | Choline [extracellular space] + H+ [extracellular space] <-> Choline [cytosol] + H+ [cytosol] | several | - | WP_082409441.1 | -
CO2t: CO2 transporter via diffusion | CO2 [extracellular space] <-> CO2 [cytosol] | several | - | none (spontaneous) | -
CRNt7: Carnitine/butyrobetaine antiporter | Gamma-butyrobetaine [cytosol] + L-Carnitine [extracellular space] -> L-Carnitine [cytosol] + Gamma-butyrobetaine [extracellular space] | several | - | - | -
CYTDt4: Cytidine transport in via sodium symport | Cytidine [extracellular space] + Sodium [extracellular space] -> Cytidine [cytosol] + Sodium [cytosol] | several | - | WP_056987394.1 | -
GLYALDt: Glyceraldehyde facilitated diffusion | D-Glyceraldehyde [extracellular space] <-> D-Glyceraldehyde [cytosol] | several | - | WP_065912609.1 | -
GLYCt: Glycerol transport via channel | Glycerol [cytosol] <-> Glycerol [extracellular space] | several | - | WP_065912609.1 | -
GLYt2r: Glycine reversible transport via proton symport | Glycine [extracellular space] + H+ [extracellular space] <-> Glycine [cytosol] + H+ [cytosol] | several | - | WP_056987208.1 or WP_065912276.1 | -
GUAt2r: Guanine reversible transport via proton symport | Guanine [extracellular space] + H+ [extracellular space] -> Guanine [cytosol] + H+ [cytosol] | several | - | WP_054711670.1 | -
H2Ot: H2O transport via diffusion | H2O [extracellular space] <-> H2O [cytosol] | several | - | WP_082409212.1 (can also be spontaneous) | -
H2St | Hydrogen sulfide [extracellular space] <-> Hydrogen sulfide [cytosol] | several | - | none (spontaneous) | -
HXANt2r: Hypoxanthine reversible transport via proton symport | H+ [extracellular space] + Hypoxanthine [extracellular space] -> H+ [cytosol] + Hypoxanthine [cytosol] | several | - | WP_054711670.1 | -
LCTSt: Lactose transport via proton symport | H+ [extracellular space] + Lactose [extracellular space] <-> H+ [cytosol] + Lactose [cytosol] | several | - | WP_065912647.1 | -
L_LACt2r: L lactate reversible transport via proton symport | H+ [extracellular space] + L-Lactate [extracellular space] <-> H+ [cytosol] + L-Lactate [cytosol] | several | - | WP_065912505.1 | -
LYSt2r: L lysine reversible transport via proton symport | H+ [extracellular space] + L-Lysine [extracellular space] -> H+ [cytosol] + L-Lysine [cytosol] | several | - | WP_065912426.1 | -
MELIBt2: Melibiose transport in via symport | H+ [extracellular space] + Melibiose [extracellular space] -> H+ [cytosol] + Melibiose [cytosol] | several | - | WP_065911330.1 | -
NAt3_1: Sodium proton antiporter  HNA is 11 | Sodium [cytosol] + H+ [extracellular space] -> H+ [cytosol] + Sodium [extracellular space] | several | - | WP_054708582.1 or WP_056987429.1 or WP_065911784.1 or WP_065928644.1 | -
NAt3_15: Sodium proton antiporter (H:NA is 1.5) | 2 Sodium [cytosol] + 3 H+ [extracellular space] -> 3 H+ [cytosol] + 2 Sodium [extracellular space] | several | - | WP_083215458.1 | -
NH4t: Ammonia reversible transport | Ammonium [extracellular space] <-> Ammonium [cytosol] | several | - | WP_056987705.1 (can also be spontaneous) | -
O2t: O2 transport  diffusion | O2 [extracellular space] <-> O2 [cytosol] | several | - | none (spontaneous) | -
PYRt2: Pyruvate transport in via proton symport | H+ [extracellular space] + Pyruvate [extracellular space] <-> H+ [cytosol] + Pyruvate [cytosol] | several | - | WP_065912505.1 | -
SPMDt3: Spermidine transport out via proton antiport | Spermidine [cytosol] + H+ [extracellular space] -> H+ [cytosol] + Spermidine [extracellular space] | several | - | WP_065911988.1 | -
THMDt4: Thymidine transport in via sodium symport | Sodium [extracellular space] + Thymidine [extracellular space] -> Sodium [cytosol] + Thymidine [cytosol] | several | - | WP_056987394.1 | -
THMt2: Thiamine transport in via proton symport | H+ [extracellular space] + Thiamin [extracellular space] -> H+ [cytosol] + Thiamin [cytosol] | several | - | - | -
UREAt: Urea transport via facilitate diffusion | Urea [extracellular space] <-> Urea [cytosol] | several | - | WP_065912609.1 | -
URIt4: Uridine transport in via sodium symport | Sodium [extracellular space] + Uridine [extracellular space] -> Sodium [cytosol] + Uridine [cytosol] | several | - | WP_056987394.1 | -